L-arginine biosynthesis in Basilea psittacipulmonis DSM 24701

Class: Amino-acid biosynthesis. Proteins placed by automatic annotation (unreviewed entries).

Sub-pathway: N(2)-acetyl-L-ornithine from L-glutamate
Step 1 of 4: amino-acid N-acetyltransferase (EC 2.3.1.1). Genes: argA (IX83_05165, A0A077DF88)
  L-glutamate + acetyl-CoA = N-acetyl-L-glutamate + CoA + H(+) [RHEA:24292]
Step 1 of 4: amino-acid N-acetyltransferase (EC 2.3.1.1); glutamate N-acetyltransferase (EC 2.3.1.35). Genes: argJ (IX83_02150, A0A077DCD9)
  L-glutamate + acetyl-CoA = N-acetyl-L-glutamate + CoA + H(+) [RHEA:24292]
  N(2)-acetyl-L-ornithine + L-glutamate = N-acetyl-L-glutamate + L-ornithine [RHEA:15349]
Step 2 of 4: acetylglutamate kinase (EC 2.7.2.8). Genes: argB (IX83_01215, A0A077DB80)
  N-acetyl-L-glutamate + ATP = N-acetyl-L-glutamyl 5-phosphate + ADP [RHEA:14629]
Step 3 of 4: N-acetyl-gamma-glutamyl-phosphate reductase (EC 1.2.1.38). Genes: argC (IX83_02705, A0A077DCN9)
  N-acetyl-L-glutamate 5-semialdehyde + phosphate + NADP(+) = N-acetyl-L-glutamyl 5-phosphate + NADPH + H(+) [RHEA:21588]
Step 4 of 4: acetylornithine transaminase (EC 2.6.1.11). Genes: argD (IX83_00595, A0A077DCX3)
  N(2)-acetyl-L-ornithine + 2-oxoglutarate = N-acetyl-L-glutamate 5-semialdehyde + L-glutamate [RHEA:18049]

Sub-pathway: carbamoyl phosphate from bicarbonate
Step 1 of 1: carbamoyl-phosphate synthase (glutamine-hydrolyzing) (EC 6.3.5.5). Genes: carA (IX83_01945, A0A077DGJ6)
  hydrogencarbonate + L-glutamine + 2 ATP + H2O = carbamoyl phosphate + L-glutamate + 2 ADP + phosphate + 2 H(+) [RHEA:18633]
  L-glutamine + H2O = L-glutamate + NH4(+) [RHEA:15889]
Step 1 of 1: carbamoyl-phosphate synthase (glutamine-hydrolyzing) (EC 6.3.5.5); carbamoyl-phosphate synthase (ammonia) (EC 6.3.4.16). Genes: carB (IX83_01950, A0A077DCA1)
  hydrogencarbonate + L-glutamine + 2 ATP + H2O = carbamoyl phosphate + L-glutamate + 2 ADP + phosphate + 2 H(+) [RHEA:18633]
  hydrogencarbonate + NH4(+) + 2 ATP = carbamoyl phosphate + 2 ADP + phosphate + 2 H(+) [RHEA:18029]

Sub-pathway: L-arginine from L-ornithine and carbamoyl phosphate
Step 1 of 3: ornithine carbamoyltransferase (EC 2.1.3.3). Genes: IX83_05095 (A0A077DI21)
  carbamoyl phosphate + L-ornithine = L-citrulline + phosphate + H(+) [RHEA:19513]
Step 2 of 3: argininosuccinate synthase (EC 6.3.4.5). Genes: IX83_08370 (A0A077DIM1)
  L-citrulline + L-aspartate + ATP = 2-(N(omega)-L-arginino)succinate + AMP + diphosphate + H(+) [RHEA:10932]
Step 3 of 3: argininosuccinate lyase (EC 4.3.2.1). Genes: argH (IX83_05515, A0A077DDD1)
  2-(N(omega)-L-arginino)succinate = fumarate + L-arginine [RHEA:24020]
